A KEGG organism pathway
Organism: Clostridium baratii (Prokaryotes > Bacteria > Clostridia > Clostridium)
Derived from the reference map by orthology, which does not show that the pathway is active here.

[Reactions]
L-Tyrosine => L-Tyrosyl-tRNA(Tyr). ATP + L-Tyrosine + tRNA(Tyr) <=> AMP + Diphosphate + L-Tyrosyl-tRNA(Tyr) (R02918, EC 6.1.1.1). Catalysed by tyrosyl-tRNA synthetase: tyrS (U729_489), tyrS (U729_1873).
L-Alanine => L-Alanyl-tRNA. ATP + L-Alanine + tRNA(Ala) <=> AMP + Diphosphate + L-Alanyl-tRNA (R03038, EC 6.1.1.7). Catalysed by alanyl-tRNA synthetase: U729_1876, alaS (U729_2554).
L-Arginine => L-Arginyl-tRNA(Arg). ATP + L-Arginine + tRNA(Arg) <=> AMP + Diphosphate + L-Arginyl-tRNA(Arg) (R03646, EC 6.1.1.19). Catalysed by arginyl-tRNA synthetase: argS (U729_2041).
L-Asparagine => L-Asparaginyl-tRNA(Asn). ATP + L-Asparagine + tRNA(Asn) <=> AMP + Diphosphate + L-Asparaginyl-tRNA(Asn) (R03648, EC 6.1.1.22). Catalysed by asparaginyl-tRNA synthetase: asnS (U729_1246).
L-Cysteine => L-Cysteinyl-tRNA(Cys). ATP + L-Cysteine + tRNA(Cys) <=> AMP + Diphosphate + L-Cysteinyl-tRNA(Cys) (R03650, EC 6.1.1.16). Catalysed by cysteinyl-tRNA synthetase: cysS (U729_1326).
L-Glutamate => L-Glutamyl-tRNA(Gln). ATP + L-Glutamate + tRNA(Gln) <=> AMP + Diphosphate + L-Glutamyl-tRNA(Gln) (R03651, EC 6.1.1.24). Catalysed by nondiscriminating glutamyl-tRNA synthetase: gltX (U729_1500).
L-Glutamine => Glutaminyl-tRNA. ATP + L-Glutamine + tRNA(Gln) <=> AMP + Diphosphate + Glutaminyl-tRNA (R03652, EC 6.1.1.18). Catalysed by glutaminyl-tRNA synthetase: glnS (U729_1502).
Glycine => Glycyl-tRNA(Gly). ATP + Glycine + tRNA(Gly) <=> AMP + Diphosphate + Glycyl-tRNA(Gly) (R03654, EC 6.1.1.14). Catalysed by glycyl-tRNA synthetase: glyS (U729_1291).
L-Histidine => L-Histidyl-tRNA(His). ATP + L-Histidine + tRNA(His) <=> AMP + Diphosphate + L-Histidyl-tRNA(His) (R03655, EC 6.1.1.21). Catalysed by histidyl-tRNA synthetase: hisS (U729_2148), hisS (U729_3013).
L-Isoleucine => L-Isoleucyl-tRNA(Ile). ATP + L-Isoleucine + tRNA(Ile) <=> AMP + Diphosphate + L-Isoleucyl-tRNA(Ile) (R03656, EC 6.1.1.5). Catalysed by isoleucyl-tRNA synthetase: ileS (U729_1197).
L-Leucine => L-Leucyl-tRNA. ATP + L-Leucine + tRNA(Leu) <=> AMP + Diphosphate + L-Leucyl-tRNA (R03657, EC 6.1.1.4). Catalysed by leucyl-tRNA synthetase: leuS (U729_477).
L-Lysine => L-Lysyl-tRNA. ATP + L-Lysine + tRNA(Lys) <=> AMP + Diphosphate + L-Lysyl-tRNA (R03658, EC 6.1.1.6). Catalysed by lysyl-tRNA synthetase, class II: lysS (U729_1286).
L-Methionine => L-Methionyl-tRNA. ATP + L-Methionine + tRNA(Met) <=> AMP + Diphosphate + L-Methionyl-tRNA (R03659, EC 6.1.1.10). Catalysed by methionyl-tRNA synthetase: metG (U729_1219), U729_1220.
L-Methionyl-tRNA + 10-Formyltetrahydrofolate <=> Tetrahydrofolate + N-Formylmethionyl-tRNA (R03940, EC 2.1.2.9). Catalysed by methionyl-tRNA formyltransferase: fmt (U729_2844).
L-Phenylalanine => L-Phenylalanyl-tRNA(Phe). ATP + L-Phenylalanine + tRNA(Phe) <=> AMP + Diphosphate + L-Phenylalanyl-tRNA(Phe) (R03660, EC 6.1.1.20). Catalysed by phenylalanyl-tRNA synthetase alpha chain: pheS (U729_2891); phenylalanyl-tRNA synthetase beta chain: pheT (U729_2890).
L-Proline => L-Prolyl-tRNA(Pro). ATP + L-Proline + tRNA(Pro) <=> AMP + Diphosphate + L-Prolyl-tRNA(Pro) (R03661, EC 6.1.1.15). Catalysed by prolyl-tRNA synthetase: proS (U729_1325).
L-Serine => L-Seryl-tRNA(Ser). ATP + L-Serine + tRNA(Ser) <=> AMP + Diphosphate + L-Seryl-tRNA(Ser) (R03662, EC 6.1.1.11). Catalysed by seryl-tRNA synthetase: serS (U729_1110).
L-Threonine => L-Threonyl-tRNA(Thr). ATP + L-Threonine + tRNA(Thr) <=> AMP + Diphosphate + L-Threonyl-tRNA(Thr) (R03663, EC 6.1.1.3). Catalysed by threonyl-tRNA synthetase: thrS (U729_1446).
L-Tryptophan => L-Tryptophanyl-tRNA(Trp). ATP + L-Tryptophan + tRNA(Trp) <=> AMP + Diphosphate + L-Tryptophanyl-tRNA(Trp) (R03664, EC 6.1.1.2). Catalysed by tryptophanyl-tRNA synthetase: trpS (U729_263), trpS (U729_495).
L-Valine => L-Valyl-tRNA(Val). ATP + L-Valine + tRNA(Val) <=> AMP + Diphosphate + L-Valyl-tRNA(Val) (R03665, EC 6.1.1.9). Catalysed by valyl-tRNA synthetase: valS (U729_2926).
L-Aspartate => L-Aspartyl-tRNA(Asp). tRNA(Asp) + L-Aspartate + ATP <=> L-Aspartyl-tRNA(Asp) + Diphosphate + AMP (R05577, EC 6.1.1.12). Catalysed by aspartyl-tRNA synthetase: aspS (U729_3012).
L-Glutamate => L-Glutamyl-tRNA(Glu). tRNA(Glu) + L-Glutamate + ATP <=> L-Glutamyl-tRNA(Glu) + Diphosphate + AMP (R05578, EC 6.1.1.24). Catalysed by nondiscriminating glutamyl-tRNA synthetase: gltX.
L-Serine => L-Seryl-tRNA(Sec). ATP + L-Serine + tRNA(Sec) <=> AMP + Diphosphate + L-Seryl-tRNA(Sec) (R08218, EC 6.1.1.11). Catalysed by seryl-tRNA synthetase: serS.

[Other genes on the map]
U729_1105: tRNA-Ala [K14218]
U729_866: tRNA-Ala [K14218]
U729_830: tRNA-Ala [K14218]
U729_1558: tRNA-Ala [K14218]
U729_1520: tRNA-Arg [K14219]
U729_1523: tRNA-Arg [K14219]
U729_1531: tRNA-Arg [K14219]
U729_1130: tRNA-Arg [K14219]
U729_1288: tRNA-Asn [K14220]
U729_1289: tRNA-Asn [K14220]
U729_1561: tRNA-Asn [K14220]
U729_1046: tRNA-Asp [K14221]
U729_1058: tRNA-Asp [K14221]
U729_1050: tRNA-Asp [K14221]
U729_1054: tRNA-Asp [K14221]
U729_2901: tRNA-Cys [K14222]
U729_1298: tRNA-Cys [K14222]
U729_1526: tRNA-Gln [K14223]
U729_1533: tRNA-Gln [K14223]
U729_1048: tRNA-Glu [K14224]
U729_1052: tRNA-Glu [K14224]
U729_1056: tRNA-Glu [K14224]
U729_1060: tRNA-Glu [K14224]
U729_2439: tRNA-Glu [K14224]
U729_1529: tRNA-Gly [K14225]
U729_1536: tRNA-Gly [K14225]
U729_1519: tRNA-Gly [K14225]
U729_1522: tRNA-Gly [K14225]
U729_1530: tRNA-Gly [K14225]
U729_1537: tRNA-Gly [K14225]
U729_1525: tRNA-His [K14226]
U729_1532: tRNA-His [K14226]
U729_1294: tRNA-Ile [K14227]
U729_1559: tRNA-Ile [K14227]
U729_1274: tRNA-Leu [K14228]
U729_1277: tRNA-Leu [K14228]
U729_1528: tRNA-Leu [K14228]
U729_1535: tRNA-Leu [K14228]
U729_1534: tRNA-Lys [K14229]
U729_876: tRNA-Lys [K14229]
U729_1527: tRNA-Lys [K14229]
U729_879: tRNA-Lys [K14229]
U729_1524: tRNA-Lys [K14229]
U729_1104: tRNA-Met [K14230]
U729_867: tRNA-Met [K14230]
U729_1276: tRNA-Met [K14230]
U729_1275: tRNA-Met [K14230]
U729_1425: tRNA-Met [K14230]
U729_1297: tRNA-Phe [K14231]
U729_831: tRNA-Phe [K14231]
U729_839: tRNA-Phe [K14231]
U729_1518: tRNA-Pro [K14232]
U729_1521: tRNA-Pro [K14232]
U729_805: tRNA-Pro [K14232]
U729_1117: tRNA-Ser [K14233]
U729_943: tRNA-Ser [K14233]
U729_1114: tRNA-Ser [K14233]
U729_1116: tRNA-Ser [K14233]
U729_1049: tRNA-Thr [K14234]
U729_1053: tRNA-Thr [K14234]
U729_1057: tRNA-Thr [K14234]
U729_1641: tRNA-Thr [K14234]
U729_1644: tRNA-Thr [K14234]
U729_1331: tRNA-Thr [K14234]
U729_1674: tRNA-Trp [K14235]
U729_1684: tRNA-Trp [K14235]
U729_1639: tRNA-Tyr [K14236]
U729_1642: tRNA-Tyr [K14236]
U729_1645: tRNA-Tyr [K14236]
U729_1047: tRNA-Val [K14237]
U729_1051: tRNA-Val [K14237]
U729_1643: tRNA-Val [K14237]
U729_1055: tRNA-Val [K14237]
U729_1640: tRNA-Val [K14237]
U729_1059: tRNA-Val [K14237]

This pathway is Aminoacyl-tRNA biosynthesis - Clostridium baratii.
KEGG pathway cbv00970
Class: Genetic Information Processing > Translation
